MapMan bin: DNA damage response > nucleotide excision repair (NER) > global genome nucleotide excision repair (GG-NER) > UV-damaged DNA-binding protein (UV-DDB) heterodimer > component DDB2
Species: Sequoiadendron giganteum
Database: MapMan bin assignment (PLAZA 5.0)
Identifier: 14.6.1.3.2
Parent bin: DNA damage response > nucleotide excision repair (NER) > global genome nucleotide excision repair (GG-NER) > UV-damaged DNA-binding protein (UV-DDB) heterodimer

Genes assigned to this bin (1):
- SEGI_07058
